Heme O biosynthesis in Albibacterium bauzanense

Class: Porphyrin-containing compound metabolism. Proteins placed by automatic annotation (unreviewed entries).

Sub-pathway: heme O from protoheme
Step 1 of 1: heme o synthase (EC 2.5.1.141). Genes: ctaB (C8N28_1453, A0A4R1LU43)
  heme b + (2E,6E)-farnesyl diphosphate + H2O = Fe(II)-heme o + diphosphate [RHEA:28070]
